Organism: Mus musculus (translated from human by orthology)
Evidence: text mining, prediction, high-throughput screens or automatic expansion of pathway diagrams; not curated as such by hand

Text-mined or predicted regulation:
Lrrk2 (Leucine-rich repeat serine/threonine-protein kinase 2) acts on [this gene product] [Sparser; PMID 32104603]
Transcription factors without a cited paper, each regulates transcription of [this gene product]: Foxa1, Gata3, Stat1, Tfap2c [PAZAR, DoRothEA confidence D]; Satb1, Znf592 [ReMap, DoRothEA confidence D]
Phosphorylation at Thr7 by Lrrk2 [Sparser; PMID 32104603]

Target: Rab5a
Identifier: Q9CQD1
Protein name: Ras-related protein Rab-5A